# Proteasome - Thermobispora bispora
KEGG pathway tbi03050
Organism: Thermobispora bispora (Prokaryotes > Bacteria > Actinomycetota > Thermobispora)
Genes are placed on KEGG's reference pathway by orthology. The organism may not use every step.
Class: Genetic Information Processing > Folding, sorting and degradation

[Genes]
* Tbis_1831: 20S proteasome A and B subunits [K03432; EC 3.4.25.1]
* Tbis_1832: Proteasome endopeptidase complex [K03433; EC 3.4.25.1]
* Tbis_1838: proteasome-associated ATPase [K13527]
